Fatty acids biosynthesis in Dissulfurispira thermophila T55J

Genome GCF_014701235.1 (Other_Bacteria); 10 of 15 orthologous groups present.

- AccA, Acetyl-CoA carboxylase alpha subunit (COG0825; EC 6.4.1.2): JTV28_RS11610 (WP_207105953.1, 327 aa)
  hydrogencarbonate + acetyl-CoA + ATP = malonyl-CoA + ADP + phosphate + H(+)
- AccB, Biotin carboxyl carrier protein (COG0511): JTV28_RS10770 (WP_203472345.1, 147 aa)
- AccD, Acetyl-CoA carboxylase beta subunit (COG0777; EC 6.4.1.2): JTV28_RS11340 (WP_203473801.1, 284 aa)
  hydrogencarbonate + acetyl-CoA + ATP = malonyl-CoA + ADP + phosphate + H(+)
- FabD, Malonyl CoA-acyl carrier protein transacylase (COG0331; EC 2.3.1.39): JTV28_RS05490 (WP_203473590.1, 310 aa)
  holo-[ACP] + malonyl-CoA = malonyl-[ACP] + CoA
- FabH, 3-oxoacyl-[acyl-carrier-protein] synthase III (COG0332; EC 2.3.1.41;EC 2.3.1.180): JTV28_RS07250 (WP_203471699.1, 326 aa)
  a fatty acyl-[ACP] + malonyl-[ACP] + H(+) = a 3-oxoacyl-[ACP] + holo-[ACP] + CO2; malonyl-[ACP] + acetyl-CoA + H(+) = 3-oxobutanoyl-[ACP] + CO2 + CoA
- FabG, 3-oxoacyl-[acyl-carrier-protein] reductase (COG1028; EC 1.1.1.100): JTV28_RS03750 (WP_203473276.1, 240 aa), JTV28_RS04670 (WP_203473440.1, 244 aa), JTV28_RS06305 (WP_203471523.1, 255 aa), JTV28_RS06345 (WP_203471531.1, 246 aa)
  a (3R)-hydroxyacyl-[ACP] + NADP(+) = a 3-oxoacyl-[ACP] + NADPH + H(+)
- FabA, 3-hydroxymyristoyl/3-hydroxydecanoyl-[acyl carrier protein] dehydratase (COG0764; EC 4.2.1.59): JTV28_RS00375 (WP_203472663.1, 140 aa)
  a (3R)-hydroxyacyl-[ACP] = a (2E)-enoyl-[ACP] + H2O
- FabB, 3-oxoacyl-[acyl-carrier-protein] synthase (COG0304; EC 2.3.1.41): JTV28_RS04205 (WP_203473357.1, 420 aa), JTV28_RS04680 (WP_203473442.1, 415 aa)
  a fatty acyl-[ACP] + malonyl-[ACP] + H(+) = a 3-oxoacyl-[ACP] + holo-[ACP] + CO2
- CaiA, Acyl-CoA dehydrogenase (COG1960; EC 1.3.99.-): JTV28_RS07300 (WP_203471708.1, 385 aa)
- AcpP, Acyl carrier protein (COG0236): JTV28_RS03725 (WP_203473271.1, 865 aa), JTV28_RS04675 (WP_203473441.1, 76 aa)
Not found in this genome: AccC (COG0439), FabI (COG0623), PaaJ (COG0183), FadB (COG1250), CaiD (COG1024)
